Pectin degradation in Aeromonas lusitana

Class: Glycan metabolism. Proteins placed by automatic annotation (unreviewed entries).

Sub-pathway: 2-dehydro-3-deoxy-D-gluconate from pectin
Step 4 of 5: 5-dehydro-4-deoxy-D-glucuronate isomerase (EC 5.3.1.17). Genes: kduI (CUC44_18465, A0A2M8H5N9)
  5-dehydro-4-deoxy-D-glucuronate = 3-deoxy-D-glycero-2,5-hexodiulosonate [RHEA:23896]
